EMBL GEMs Streptomyces thermolilacinus SPC6: Glyoxylate Metabolism
Organism: Streptomyces thermolilacinus SPC6
3 reactions and 3 genes.
The model file names no subsystems; reactions are grouped by the subsystem or pathway that their identifiers have in BiGG, VMH, KEGG or MetaCyc, so a group may be only a fragment of its pathway.

reaction | equation | compartment | EC | gene rule | PMID
GLXCL: Glyoxalate carboligase | 2 Glyoxylate + H+ => 2-Hydroxy-3-oxopropanoate + CO2 | cytosol | 4.1.1.47 | WP_023590685.1 | -
GLYCK: Glycerate kinase | ATP + (R)-Glycerate => 3-Phospho-D-glycerate + ADP + H+ | cytosol | 2.7.1.31 | WP_028964713.1 | -
GLYCLTDx: Glycolate dehydrogenase (NAD) | Glyoxylate + H+ + NADH => Glycolate + NAD+ | cytosol | 1.1.1.79 | WP_023591308.1 | -

Genes: WP_023590685.1, WP_028964713.1, WP_023591308.1